Organism: Mus musculus (translated from human by orthology)
Evidence: text mining, prediction, high-throughput screens or automatic expansion of pathway diagrams; not curated as such by hand

Text-mined or predicted regulation:
Transcription factors without a cited paper, each regulates transcription of [this gene product]: Cebpa, Ctcf, Gata2, Hnf4a, Stat1 [PAZAR, DoRothEA confidence D]

Target: Lrtm3
Identifier: A0A571BEV2